Organism: Corchorus capsularis
Source: CcapsularisCyc enzyme list, placed on PMN pathways by enzyme name (computationally predicted pathway/genome database)

Steps:
1. prenyl diphosphate + 3-methylbut-3-en-1-yl diphosphate => geranyl diphosphate + diphosphate (EC 2.5.1.1)
   enzyme: geranyl diphosphate synthase, encoded by CCACVL1_02021, CCACVL1_26228, CCACVL1_18958
2. geranyl diphosphate + H2O => (3R)-linalool + diphosphate (EC 4.2.3.26)
   enzyme: linalool synthase, encoded by CCACVL1_14575

Genes (4): CCACVL1_02021, CCACVL1_26228, CCACVL1_18958, CCACVL1_14575

This is the pathway linalool biosynthesis I

Identifier: PWY-7182
Pathway class: Monoterpenoid Biosynthesis
Expected taxonomic range: Eukaryota
Expected taxonomic range: Eukaryota
References: PMID 10562427, 17440821

Summary (from the reference record of this pathway):
General Background Linalool is an acyclic monoterpene alcohol with a pleasant fragrance associated with a diverse array of plants. It is a primary compound in floral scent research. Both (3R)-linalool and (3S)-linalool enantiomeric forms occur in nature. Linalool is involved as an attractant in plant interactions with pollinators, herbivores and parasitoids. It has also been shown to be induced by artificial wounding and by jasmonic acid [PMID 17440821]. The de novo synthesis of linalool has been demonstrated in floral tissues [PMID 17440821], barks and roots. Fungi, junipers, dicots and monocots emit linalool along with other monoterpenoids. About this Pathway This pathway describes the synthesis of (3R)-linalool in Artemisia annua. The enzyme farnesyl pyrophosphate synthase catalyzes the synthesis of geranyl diphosphate from dimethylallyl diphosphate. Linalool synthase then catalyzes the conversion of geranyl diphosphate to (3R)-linalool.
